Fatty acid beta-oxidation in Flavobacterium amnicola

Class: Lipid metabolism. Proteins placed by automatic annotation (unreviewed entries).

Member: 3-hydroxyacyl-CoA dehydrogenase (EC 1.1.1.35). Genes: EQG63_07585 (A0A4Q1K635)
  a (3S)-3-hydroxyacyl-CoA + NAD(+) = a 3-oxoacyl-CoA + NADH + H(+) [RHEA:22432]
